Erythritol degradation in Blastomonas natatoria

Class: Carbohydrate metabolism. Proteins placed by automatic annotation (unreviewed entries).

Member: L-erythrulose-1-phosphate isomerase (EC 5.3.1.33). Genes: tpiA (C7451_12112, A0A2V3UPB5)
  L-erythrulose 1-phosphate = D-erythrulose 4-phosphate [RHEA:49588]
